KBase model GCF_000319385.1: Reactions with no subsystem (part 1 of 2)
Organism: Candidatus Endolissoclinum faulkneri L2
195 reactions and 148 genes.

reaction | equation | compartment | EC | gene rule | PMID
rxn10311_c0: anteisoheptadecanoyl-lipoteichoic acid synthesis (n=24), linked, N-acetylglucosamine substituted | 24 UDP-N-acetylglucosamine + Anteisoheptadecanoyllipoteichoic acid (n=24), linked, unsubstituted <=> 24 UDP + Anteisoheptadecanoyllipoteichoic acid (n=24), linked, N-acetyl-D-glucosamine | cytosol | 2.7.8.- | A1OE_RS03290 | -
rxn00973_c0: citrate hydroxymutase | Citrate <=> Isocitrate | cytosol | 4.2.1.3 | A1OE_RS01385 | -
rxn05457_c0: [Acyl-carrier-protein] acetyltransferase | CoA + Myristoyl-ACP <=> Myristoyl-CoA + ACP | cytosol | - | A1OE_RS03925 and A1OE_RS01860 and A1OE_RS01560 and A1OE_RS03950 and A1OE_RS01865 and A1OE_RS03960 and A1OE_RS01295 and A1OE_RS03945 | -
rxn10203_c0: myristoyl-glycerol-3-phosphate O-acyltransferase | Glycerol-3-phosphate + Myristoyl-CoA => CoA + 1-tetradecanoyl-sn-glycerol 3-phosphate | cytosol | 2.3.1.15 | A1OE_RS03850 and A1OE_RS02425 | -
rxn10212_c0: myristoyl-1-acylglycerol-3-phosphate O-acyltransferase | H+ + Myristoyl-CoA + 1-tetradecanoyl-sn-glycerol 3-phosphate => CoA + 1,2-ditetradecanoyl-sn-glycerol 3-phosphate | cytosol | 2.3.1.51 | A1OE_RS00835 and A1OE_RS02220 | -
rxn05459_c0: stearyl-ACP:[acyl-carrier-protein] transferase | CoA + H+ + Octodecanoyl-ACP <=> strcoa + ACP | cytosol | 2.3.1.3 | A1OE_RS03925 and A1OE_RS01860 and A1OE_RS01560 and A1OE_RS03950 and A1OE_RS01865 and A1OE_RS03960 and A1OE_RS01295 and A1OE_RS03945 | -
rxn10213_c0: stearoyl-1-acylglycerol-3-phosphate O-acyltransferase | H+ + strcoa + 1-octadecanoyl-sn-glycerol 3-phosphate => CoA + 1,2-dioctadecanoyl-sn-glycerol 3-phosphate | cytosol | 2.3.1.51 | A1OE_RS00835 and A1OE_RS02220 | -
rxn05453_c0: 13-methyl-tetra-decanoyl-ACP:[acyl-carrier-protein] transferase | CoA + 2 H+ + 13-methyl-tetra-decanoyl-ACP <=> fa3coa + ACP | cytosol | 2.3.1.0 | A1OE_RS03925 and A1OE_RS01860 and A1OE_RS01560 and A1OE_RS03950 and A1OE_RS01865 and A1OE_RS03960 and A1OE_RS01295 and A1OE_RS03945 | -
rxn10208_c0: isopentadecanoyl-glycerol-3-phosphate O-acyltransferase | Glycerol-3-phosphate + fa3coa => CoA + 1-isopentadecanoyl-sn-glycerol 3-phosphate | cytosol | 2.3.1.15 | A1OE_RS03850 and A1OE_RS02425 | -
rxn10217_c0: isopentadecanoyl-1-acylglycerol-3-phosphate O-acyltransferase | fa3coa + 1-isopentadecanoyl-sn-glycerol 3-phosphate => CoA + H+ + 1,2-diisopentadecanoyl-sn-glycerol 3-phosphate | cytosol | 2.3.1.51 | A1OE_RS00835 and A1OE_RS02220 | -
rxn10223_c0: isopentadecanoyl-phosphatidate cytidylyltransferase | CTP + 1,2-diisopentadecanoyl-sn-glycerol 3-phosphate <=> PPi + H+ + CDP-1,2-diisopentadecanoylglycerol | cytosol | 2.7.7.41 | A1OE_RS02300 | -
rxn10262_c0: isopentadecanoyl-CDPdiacylglycerol:sn-glycerol-3-phosphate 3-phosphatidyltransferase | Glycerol-3-phosphate + CDP-1,2-diisopentadecanoylglycerol <=> CMP + Diisopentadecanoylphosphatidylglycerophosphate | cytosol | 2.7.8.5 | A1OE_RS02680 | -
rxn10268_c0: isopentadecanoyl-Phosphatidylglycerophosphate phosphohydrolase | H2O + Diisopentadecanoylphosphatidylglycerophosphate => Phosphate + H+ + Diisopentadecanoylphosphatidylglycerol | cytosol | 3.1.3.27 | A1OE_RS03720 | -
rxn10229_c0: isopentadecanoyl-CDPdiacylglycerol-serine O-phosphatidyltransferase | L-Serine + CDP-1,2-diisopentadecanoylglycerol => CMP + 2 H+ + Diisopentadecanoylphosphatidylserine | cytosol | 2.7.8.8 | A1OE_RS02500 | -
rxn10235_c0: isopentadecanoyl-phosphatidylserine decarboxylase | 2 H+ + Diisopentadecanoylphosphatidylserine <=> CO2 + Diisopentadecanoylphosphatidylethanolamine | cytosol | 4.1.1.65 | A1OE_RS02495 | -
rxn05358_c0: 2-methylbutanoyl-CoA:[acyl-carrier-protein] transferase | 2-Methylbutyryl-CoA + ACP <=> CoA + H+ + 2-methylbutyryl-ACP | cytosol | 2.3.1.0 | A1OE_RS03925 and A1OE_RS01860 and A1OE_RS01560 and A1OE_RS03950 and A1OE_RS01865 and A1OE_RS03960 and A1OE_RS01295 and A1OE_RS03945 | -
rxn05359_c0: 4-methyl-3-oxo-hexanoyl-ACP:malonyl-[acyl-carrier-protein] C-acyltransferase (decarboxylating) | Malonyl-acyl-carrierprotein- + 2-methylbutyryl-ACP => CO2 + ACP + 4-methyl-3-oxo-hexanoyl-ACP | cytosol | 2.3.1.0 | A1OE_RS01235 and A1OE_RS01950 and A1OE_RS02430 | -
rxn05408_c0: 2-methylpropionyl-CoA:[acyl-carrier-protein] transferase | Isobutyryl-CoA + ACP <=> CoA + H+ + isobutyryl-ACP | cytosol | 2.3.1.0 | A1OE_RS03925 and A1OE_RS01860 and A1OE_RS01560 and A1OE_RS03950 and A1OE_RS01865 and A1OE_RS03960 and A1OE_RS01295 and A1OE_RS03945 | -
rxn05409_c0: 2-methylpropionyl-ACP:malonyl-[acyl-carrier-protein] C-acyltransferase (decarboxylating) | Malonyl-acyl-carrierprotein- + isobutyryl-ACP => CO2 + ACP + 4-methyl-3-oxo-pentanoyl-ACP | cytosol | 2.3.1.0 | A1OE_RS01235 and A1OE_RS01950 and A1OE_RS02430 | -
rxn05452_c0: 14-methyl-hexa-decanoyl-ACP:[acyl-carrier-protein] transferase | CoA + 2 H+ + 14-methyl-hexa-decanoyl-ACP <=> fa12coa + ACP | cytosol | 2.3.1.0 | A1OE_RS03925 and A1OE_RS01860 and A1OE_RS01560 and A1OE_RS03950 and A1OE_RS01865 and A1OE_RS03960 and A1OE_RS01295 and A1OE_RS03945 | -
rxn10215_c0: anteisoheptadecanoyl-1-acylglycerol-3-phosphate O-acyltransferase | fa12coa + 1-anteisoheptadecanoyl-sn-glycerol 3-phosphate => CoA + H+ + 1,2-dianteisoheptadecanoyl-sn-glycerol 3-phosphate | cytosol | 2.3.1.51 | A1OE_RS00835 and A1OE_RS02220 | -
rxn10221_c0: anteisoheptadecanoyl-phosphatidate cytidylyltransferase | CTP + 1,2-dianteisoheptadecanoyl-sn-glycerol 3-phosphate <=> PPi + H+ + CDP-1,2-dianteisoheptadecanoylglycerol | cytosol | 2.7.7.41 | A1OE_RS02300 | -
rxn10227_c0: anteisoheptadecanoyl-CDPdiacylglycerol-serine O-phosphatidyltransferase | L-Serine + CDP-1,2-dianteisoheptadecanoylglycerol => CMP + 2 H+ + Dianteisoheptadecanoylphosphatidylserine | cytosol | 2.7.8.8 | A1OE_RS02500 | -
rxn10233_c0: anteisoheptadecanoyl-phosphatidylserine decarboxylase | 2 H+ + Dianteisoheptadecanoylphosphatidylserine <=> CO2 + Dianteisoheptadecanoylphosphatidylethanolamine | cytosol | 4.1.1.65 | A1OE_RS02495 | -
bio1_biomass: GramNegativeBiomass auto biomass | 35.5403 H2O + 40.1102 ATP + 0.00309647 NAD + 0.00309647 NADP + 0.00309647 CoA + 0.00309647 FAD + 0.00309647 Pyridoxal phosphate + 0.00309647 S-Adenosyl-L-methionine + 0.219088 L-Glutamate + 0.00309647 Heme + 0.00309647 Mn2+ + 0.50987 Glycine + 0.00309647 Zn2+ + 0.427934 L-Alanine + 0.135407 GTP + 0.285438 L-Lysine + 0.200831 L-Aspartate + 0.00309647 GSH + 0.00309647 Sulfate + 0.246697 L-Arginine + 0.0841036 CTP + 0.219088 L-Glutamine + 0.179456 L-Serine + 0.00309647 TPP + 0.00309647 Cu2+ + 0.127801 L-Methionine + 0.0908319 UTP + 0.00309647 Ca2+ + 0.0472019 L-Tryptophan + 0.154519 L-Phenylalanine + 0.120677 L-Tyrosine + 0.0761465 L-Cysteine + 0.00309647 Tetrahydrofolate + 0.00309647 Cl- + 0.375389 L-Leucine + 0.0211187 dATP + 0.00309647 Putrescine + 0.0792636 L-Histidine + 0.184355 L-Proline + 0.200831 L-Asparagine + 0.00309647 Co2+ + 0.352233 L-Valine + 0.211073 L-Threonine + 0.00309647 Calomide + 0.00309647 10-Formyltetrahydrofolate + 0.00309647 K+ + 0.00309647 Riboflavin + 0.0109279 dGTP + 0.00309647 Mg + 0.00309647 Spermidine + 0.241799 L-Isoleucine + 0.00309647 5-Methyltetrahydrofolate + 0.0109279 dCTP + 0.0211187 TTP + 0.00309647 Siroheme + 0.0250106 Bactoprenyl diphosphate + 0.00309647 Fe2+ + 0.00309647 fe3 + 0.00309647 ACP + 0.00309647 2-Demethylmenaquinone 8 + 0.0250106 core oligosaccharide lipid A + 0.00309647 Menaquinone 8 + 0.010648 phosphatidylethanolamine dioctadecanoyl + 0.010648 Phosphatidylglycerol dioctadecanoyl + 0.00309647 Ubiquinone-8 + 0.0250106 Peptidoglycan polymer (n subunits) + 0.010648 Diisoheptadecanoylphosphatidylethanolamine + 0.010648 Dianteisoheptadecanoylphosphatidylethanolamine + 0.010648 Diisoheptadecanoylphosphatidylglycerol + 0.010648 Dianteisoheptadecanoylphosphatidylglycerol + 0.010648 Stearoylcardiolipin (B. subtilis) + 0.010648 Isoheptadecanoylcardiolipin (B. subtilis) + 0.010648 Anteisoheptadecanoylcardiolipin (B. subtilis) + Protein biosynthesis + DNA replication + RNA transcription => 40 ADP + 39.9969 Phosphate + 0.484611 PPi + 40 H+ + 0.00309647 Dimethylbenzimidazole + 0.00309647 Cobinamide + Biomass + 0.00309647 apo-ACP + 0.0250106 Peptidoglycan polymer (n-1 subunits) | cytosol | - | - | -
rxn10195_c0: Teichoic acid (glucose substituted) export | Prenol-45n teichoic acid-glucose substituted + Peptidoglycan polymer (n-1 subunits) <=> H+ + Undecaprenylphosphate + glycerol teichoic acid (n=45), linked, glucose substituted | cytosol | 3.6.3.40 | A1OE_RS00580 | -
rxn10194_c0: Teichoic acid (unsubstituted) export | Prenol-45n teichoic acid + Peptidoglycan polymer (n-1 subunits) <=> H+ + Undecaprenylphosphate + glycerol teichoic acid (n=45), linked, unsubstituted | cytosol | 3.6.3.40 | A1OE_RS00580 | -
rxn10196_c0: Teichoic acid (D-alanine substituted) export | Prenol-45n teichoic acid-alanine substituted + Peptidoglycan polymer (n-1 subunits) <=> H+ + Undecaprenylphosphate + glycerol teichoic acid (n=45), linked, D-ala substituted | cytosol | 3.6.3.40 | A1OE_RS00580 | -
rxn10199_c0: Peptidoglycan subunit synthesis | Undecaprenyl-diphospho-N-acetylmuramoyl--N-acetylglucosamine-L-ala-D-glu-meso-2-6-diaminopimeloyl-D-ala-D-ala + Peptidoglycan polymer (n-1 subunits) <=> Bactoprenyl diphosphate + Peptidoglycan polymer (n subunits) | cytosol | - | A1OE_RS01315 | -
rxn10260_c0: anteisoheptadecanoyl-CDPdiacylglycerol:sn-glycerol-3-phosphate 3-phosphatidyltransferase | Glycerol-3-phosphate + CDP-1,2-dianteisoheptadecanoylglycerol <=> CMP + Dianteisoheptadecanoylphosphatidylglycerophosphate | cytosol | 2.7.8.5 | A1OE_RS02680 | -
rxn10266_c0: anteisoheptadecanoyl-Phosphatidylglycerophosphate phosphohydrolase | H2O + Dianteisoheptadecanoylphosphatidylglycerophosphate => Phosphate + H+ + Dianteisoheptadecanoylphosphatidylglycerol | cytosol | 3.1.3.27 | A1OE_RS03720 | -
rxn10338_c0: anteisoheptadecanoyl-cardiolipin synthase | 2 Dianteisoheptadecanoylphosphatidylglycerol => Glycerol + Anteisoheptadecanoylcardiolipin (B. subtilis) | cytosol | - | - | -
rxn10206_c0: anteisoheptadecanoyl-glycerol-3-phosphate O-acyltransferase | Glycerol-3-phosphate + fa12coa => CoA + 1-anteisoheptadecanoyl-sn-glycerol 3-phosphate | cytosol | 2.3.1.15 | A1OE_RS03850 and A1OE_RS02425 | -
rxn05451_c0: 12-methyl-tetra-decanoyl-ACP:[acyl-carrier-protein] transferase | CoA + 2 H+ + 12-methyl-tetra-decanoyl-ACP <=> fa4coa + ACP | cytosol | 2.3.1.0 | A1OE_RS03925 and A1OE_RS01860 and A1OE_RS01560 and A1OE_RS03950 and A1OE_RS01865 and A1OE_RS03960 and A1OE_RS01295 and A1OE_RS03945 | -
rxn10209_c0: anteisopentadecanoyl-glycerol-3-phosphate O-acyltransferase | Glycerol-3-phosphate + fa4coa => CoA + 1-anteisopentadecanoyl-sn-glycerol 3-phosphate | cytosol | 2.3.1.15 | A1OE_RS03850 and A1OE_RS02425 | -
rxn10218_c0: anteisopentadecanoyl-1-acylglycerol-3-phosphate O-acyltransferase | fa4coa + 1-anteisopentadecanoyl-sn-glycerol 3-phosphate => CoA + H+ + 1,2-dianteisopentadecanoyl-sn-glycerol 3-phosphate | cytosol | 2.3.1.51 | A1OE_RS00835 and A1OE_RS02220 | -
rxn10224_c0: anteisopentadecanoyl-phosphatidate cytidylyltransferase | CTP + 1,2-dianteisopentadecanoyl-sn-glycerol 3-phosphate <=> PPi + H+ + CDP-1,2-dianteisopentadecanoylglycerol | cytosol | 2.7.7.41 | A1OE_RS02300 | -
rxn10230_c0: anteisopentadecanoyl-CDPdiacylglycerol-serine O-phosphatidyltransferase | L-Serine + CDP-1,2-dianteisopentadecanoylglycerol => CMP + 2 H+ + Dianteisopentadecanoylphosphatidylserine | cytosol | 2.7.8.8 | A1OE_RS02500 | -
rxn10236_c0: anteisopentadecanoyl-phosphatidylserine decarboxylase | 2 H+ + Dianteisopentadecanoylphosphatidylserine <=> CO2 + Dianteisopentadecanoylphosphatidylethanolamine | cytosol | 4.1.1.65 | A1OE_RS02495 | -
rxn10263_c0: anteisopentadecanoyl-CDPdiacylglycerol:sn-glycerol-3-phosphate 3-phosphatidyltransferase | Glycerol-3-phosphate + CDP-1,2-dianteisopentadecanoylglycerol <=> CMP + Dianteisopentadecanoylphosphatidylglycerophosphate | cytosol | 2.7.8.5 | A1OE_RS02680 | -
rxn10269_c0: anteisopentadecanoyl-Phosphatidylglycerophosphate phosphohydrolase | H2O + Dianteisopentadecanoylphosphatidylglycerophosphate => Phosphate + H+ + Dianteisopentadecanoylphosphatidylglycerol | cytosol | 3.1.3.27 | A1OE_RS03720 | -
rxn05455_c0: 12-methyl-tridecanoyl-ACP:[acyl-carrier-protein] transferase | CoA + 2 H+ + 12-methyl-tridecanoyl-ACP <=> fa1coa + ACP | cytosol | 2.3.1.0 | A1OE_RS03925 and A1OE_RS01860 and A1OE_RS01560 and A1OE_RS03950 and A1OE_RS01865 and A1OE_RS03960 and A1OE_RS01295 and A1OE_RS03945 | -
rxn10216_c0: isotetradecanoyl-1-acylglycerol-3-phosphate O-acyltransferase | fa1coa + 1-isotetradecanoyl-sn-glycerol 3-phosphate => CoA + H+ + 1,2-diisotetradecanoyl-sn-glycerol 3-phosphate | cytosol | 2.3.1.51 | A1OE_RS00835 and A1OE_RS02220 | -
rxn10222_c0: isotetradecanoyl-phosphatidate cytidylyltransferase | CTP + 1,2-diisotetradecanoyl-sn-glycerol 3-phosphate <=> PPi + H+ + CDP-1,2-diisotetradecanoylglycerol | cytosol | 2.7.7.41 | A1OE_RS02300 | -
rxn10228_c0: isotetradecanoyl-CDPdiacylglycerol-serine O-phosphatidyltransferase | L-Serine + CDP-1,2-diisotetradecanoylglycerol => CMP + 2 H+ + Diisotetradecanoylphosphatidylserine | cytosol | 2.7.8.8 | A1OE_RS02500 | -
rxn10234_c0: isotetradecanoyl-phosphatidylserine decarboxylase | 2 H+ + Diisotetradecanoylphosphatidylserine <=> CO2 + Diisotetradecanoylphosphatidylethanolamine | cytosol | 4.1.1.65 | A1OE_RS02495 | -
rxn10261_c0: isotetradecanoyl-CDPdiacylglycerol:sn-glycerol-3-phosphate 3-phosphatidyltransferase | Glycerol-3-phosphate + CDP-1,2-diisotetradecanoylglycerol <=> CMP + Diisotetradecanoylphosphatidylglycerophosphate | cytosol | 2.7.8.5 | A1OE_RS02680 | -
rxn10267_c0: isotetradecanoyl-Phosphatidylglycerophosphate phosphohydrolase | H2O + Diisotetradecanoylphosphatidylglycerophosphate => Phosphate + H+ + Diisotetradecanoylphosphatidylglycerol | cytosol | 3.1.3.27 | A1OE_RS03720 | -
rxn10207_c0: isotetradecanoyl-glycerol-3-phosphate O-acyltransferase | Glycerol-3-phosphate + fa1coa => CoA + 1-isotetradecanoyl-sn-glycerol 3-phosphate | cytosol | 2.3.1.15 | A1OE_RS03850 and A1OE_RS02425 | -
rxn05454_c0: 15-methyl-hexa-decanoyl-ACP:[acyl-carrier-protein] transferase | CoA + 2 H+ + 15-methyl-hexa-decanoyl-ACP <=> fa11coa + ACP | cytosol | 2.3.1.0 | A1OE_RS03925 and A1OE_RS01860 and A1OE_RS01560 and A1OE_RS03950 and A1OE_RS01865 and A1OE_RS03960 and A1OE_RS01295 and A1OE_RS03945 | -
rxn10205_c0: isoheptadecanoyl-glycerol-3-phosphate O-acyltransferase | Glycerol-3-phosphate + fa11coa => CoA + 1-isoheptadecanoyl-sn-glycerol 3-phosphate | cytosol | 2.3.1.15 | A1OE_RS03850 and A1OE_RS02425 | -
rxn10214_c0: isoheptadecanoyl-1-acylglycerol-3-phosphate O-acyltransferase | fa11coa + 1-isoheptadecanoyl-sn-glycerol 3-phosphate => CoA + H+ + 1,2-diisoheptadecanoyl-sn-glycerol 3-phosphate | cytosol | 2.3.1.51 | A1OE_RS00835 and A1OE_RS02220 | -
rxn10220_c0: isoheptadecanoyl-phosphatidate cytidylyltransferase | CTP + 1,2-diisoheptadecanoyl-sn-glycerol 3-phosphate <=> PPi + H+ + CDP-1,2-diisoheptadecanoylglycerol | cytosol | 2.7.7.41 | A1OE_RS02300 | -
rxn10226_c0: isoheptadecanoyl-CDPdiacylglycerol-serine O-phosphatidyltransferase | L-Serine + CDP-1,2-diisoheptadecanoylglycerol => CMP + 2 H+ + Diisoheptadecanoylphosphatidylserine | cytosol | 2.7.8.8 | A1OE_RS02500 | -
rxn10232_c0: isoheptadecanoyl-phosphatidylserine decarboxylase | 2 H+ + Diisoheptadecanoylphosphatidylserine <=> CO2 + Diisoheptadecanoylphosphatidylethanolamine | cytosol | 4.1.1.65 | A1OE_RS02495 | -
rxn10259_c0: isoheptadecanoyl-CDPdiacylglycerol:sn-glycerol-3-phosphate 3-phosphatidyltransferase | Glycerol-3-phosphate + CDP-1,2-diisoheptadecanoylglycerol <=> CMP + Diisoheptadecanoylphosphatidylglycerophosphate | cytosol | 2.7.8.5 | A1OE_RS02680 | -
rxn10265_c0: isoheptadecanoyl-Phosphatidylglycerophosphate phosphohydrolase | H2O + Diisoheptadecanoylphosphatidylglycerophosphate => Phosphate + H+ + Diisoheptadecanoylphosphatidylglycerol | cytosol | 3.1.3.27 | A1OE_RS03720 | -
rxn10337_c0: isoheptadecanoyl-cardiolipin synthase | 2 Diisoheptadecanoylphosphatidylglycerol => Glycerol + Isoheptadecanoylcardiolipin (B. subtilis) | cytosol | - | - | -
rxn05456_c0: 14-methyl-pentadecanoyl-ACP:[acyl-carrier-protein] transferase | CoA + 2 H+ + 14-methyl-pentadecanoyl-ACP <=> fa6coa + ACP | cytosol | 2.3.1.0 | A1OE_RS03925 and A1OE_RS01860 and A1OE_RS01560 and A1OE_RS03950 and A1OE_RS01865 and A1OE_RS03960 and A1OE_RS01295 and A1OE_RS03945 | -
rxn10219_c0: isohexadecanoyl-1-acylglycerol-3-phosphate O-acyltransferase | fa6coa + 1-isohexadecanoyl-sn-glycerol 3-phosphate => CoA + H+ + 1,2-diisohexadecanoyl-sn-glycerol 3-phosphate | cytosol | 2.3.1.51 | A1OE_RS00835 and A1OE_RS02220 | -
rxn10225_c0: isohexadecanoyl-phosphatidate cytidylyltransferase | CTP + 1,2-diisohexadecanoyl-sn-glycerol 3-phosphate <=> PPi + H+ + CDP-1,2-diisohexadecanoylglycerol | cytosol | 2.7.7.41 | A1OE_RS02300 | -
rxn10231_c0: isohexadecanoyl-CDPdiacylglycerol-serine O-phosphatidyltransferase | L-Serine + CDP-1,2-diisohexadecanoylglycerol => CMP + 2 H+ + Diisohexadecanoylphosphatidylserine | cytosol | 2.7.8.8 | A1OE_RS02500 | -
rxn10237_c0: isohexadecanoyl-phosphatidylserine decarboxylase | 2 H+ + Diisohexadecanoylphosphatidylserine <=> CO2 + Diisohexadecanoylphosphatidylethanolamine | cytosol | 4.1.1.65 | A1OE_RS02495 | -
rxn10264_c0: isohexadecanoyl-CDPdiacylglycerol:sn-glycerol-3-phosphate 3-phosphatidyltransferase | Glycerol-3-phosphate + CDP-1,2-diisohexadecanoylglycerol <=> CMP + Diisohexadecanoylphosphatidylglycerophosphate | cytosol | 2.7.8.5 | A1OE_RS02680 | -
rxn10270_c0: isohexadecanoyl-Phosphatidylglycerophosphate phosphohydrolase | H2O + Diisohexadecanoylphosphatidylglycerophosphate => Phosphate + H+ + Diisohexadecanoylphosphatidylglycerol | cytosol | 3.1.3.27 | A1OE_RS03720 | -
rxn10210_c0: isohexadecanoyl-glycerol-3-phosphate O-acyltransferase | Glycerol-3-phosphate + fa6coa => CoA + 1-isohexadecanoyl-sn-glycerol 3-phosphate | cytosol | 2.3.1.15 | A1OE_RS03850 and A1OE_RS02425 | -
rxn05383_c0: 3-methylbutanoyl-CoA:[acyl-carrier-protein] transferase | Isovaleryl-CoA + ACP <=> CoA + H+ + isovaleryl-ACP | cytosol | 2.3.1.0 | A1OE_RS03925 and A1OE_RS01860 and A1OE_RS01560 and A1OE_RS03950 and A1OE_RS01865 and A1OE_RS03960 and A1OE_RS01295 and A1OE_RS03945 | -
rxn05384_c0: 3-methylbutanoyl-ACP:malonyl-[acyl-carrier-protein] C-acyltransferase (decarboxylating) | Malonyl-acyl-carrierprotein- + isovaleryl-ACP => CO2 + ACP + 5-methyl-3-oxo-hexanoyl-ACP | cytosol | 2.3.1.0 | A1OE_RS01235 and A1OE_RS01950 and A1OE_RS02430 | -
rxn05385_c0: 5-methyl-3-oxo-hexanoyl-ACP:NADP+ oxidoreductase | NADPH + H+ + 5-methyl-3-oxo-hexanoyl-ACP <=> NADP + 5-methyl-3-hydroxy-hexanoyl-ACP | cytosol | 1.1.1.0 | A1OE_RS01240 and A1OE_RS01940 | -
rxn05386_c0: 5-methyl-3-hydroxy-hexanoyl-ACP hydro-lyase | 5-methyl-3-hydroxy-hexanoyl-ACP => H2O + 5-methyl-trans-hex-2-enoyl-ACP | cytosol | 4.2.1.0 | - | -
rxn05439_c0: 5-methyl-trans-hex-2-enoyl-ACP:NAD+ oxidoreductase (A-specific) | NADH + H+ + 5-methyl-trans-hex-2-enoyl-ACP => NAD + 5-methyl-hexanoyl-ACP | cytosol | 1.3.1.0 | A1OE_RS01110 and A1OE_RS00360 | -
rxn05388_c0: 5-methyl-hexanoyl-ACP:malonyl-[acyl-carrier-protein] C-acyltransferase (decarboxylating) | Malonyl-acyl-carrierprotein- + 5-methyl-hexanoyl-ACP => CO2 + ACP + 7-methyl-3-oxo-octanoyl-ACP | cytosol | 2.3.1.0 | A1OE_RS01235 and A1OE_RS01950 and A1OE_RS02430 | -
rxn05389_c0: 7-methyl-3-oxo-octanoyl-ACP:NADP+ oxidoreductase | NADPH + H+ + 7-methyl-3-oxo-octanoyl-ACP <=> NADP + 7-methyl-3-hydroxy-octanoyl-ACP | cytosol | 1.1.1.0 | A1OE_RS01240 and A1OE_RS01940 | -
rxn05390_c0: 7-methyl-3-hydroxy-octanoyl-ACP hydro-lyase | 7-methyl-3-hydroxy-octanoyl-ACP => H2O + 7-methyl-trans-oct-2-enoyl-ACP | cytosol | 4.2.1.0 | - | -
rxn05440_c0: 7-methyl-trans-oct-2-enoyl-ACP:NAD+ oxidoreductase (A-specific) | NADH + H+ + 7-methyl-trans-oct-2-enoyl-ACP => NAD + 7-methyl-octanoyl-ACP | cytosol | 1.3.1.0 | A1OE_RS01110 and A1OE_RS00360 | -
rxn05392_c0: 7-methyl-octanoyl-ACP:malonyl-[acyl-carrier-protein] C-acyltransferase (decarboxylating) | Malonyl-acyl-carrierprotein- + 7-methyl-octanoyl-ACP => CO2 + ACP + 9-methyl-3-oxo-decanoyl-ACP | cytosol | 2.3.1.0 | A1OE_RS01235 and A1OE_RS01950 and A1OE_RS02430 | -
rxn05393_c0: 9-methyl-3-oxo-decanoyl-ACP:NADP+ oxidoreductase | NADPH + H+ + 9-methyl-3-oxo-decanoyl-ACP <=> NADP + 9-methyl-3-hydroxy-decanoyl-ACP | cytosol | 1.1.1.0 | A1OE_RS01240 and A1OE_RS01940 | -
rxn05394_c0: 9-methyl-3-hydroxy-decanoyl-ACP hydro-lyase | 9-methyl-3-hydroxy-decanoyl-ACP => H2O + 9-methyl-trans-dec-2-enoyl-ACP | cytosol | 4.2.1.0 | - | -
rxn05441_c0: 9-methyl-trans-dec-2-enoyl-ACP:NAD+ oxidoreductase (A-specific) | NADH + H+ + 9-methyl-trans-dec-2-enoyl-ACP => NAD + 9-methyl-decanoyl-ACP | cytosol | 1.3.1.0 | A1OE_RS01110 and A1OE_RS00360 | -
rxn05396_c0: 9-methyl-decanoyl-ACP:malonyl-[acyl-carrier-protein] C-acyltransferase (decarboxylating) | Malonyl-acyl-carrierprotein- + 9-methyl-decanoyl-ACP => CO2 + ACP + 11-methyl-3-oxo-dodecanoyl-ACP | cytosol | 2.3.1.0 | A1OE_RS01235 and A1OE_RS01950 and A1OE_RS02430 | -
rxn05397_c0: 11-methyl-3-oxo-dodecanoyl-ACP:NADP+ oxidoreductase | NADPH + H+ + 11-methyl-3-oxo-dodecanoyl-ACP <=> NADP + 11-methyl-3-hydroxy-dodecanoyl-ACP | cytosol | 1.1.1.0 | A1OE_RS01240 and A1OE_RS01940 | -
rxn05398_c0: 11-methyl-3-hydroxy-dodecanoyl-ACP hydro-lyase | 11-methyl-3-hydroxy-dodecanoyl-ACP => H2O + 11-methyl-trans-dodec-2-enoyl-ACP | cytosol | 4.2.1.0 | - | -
rxn05442_c0: 11-methyl-trans-dodec-2-enoyl-ACP:NAD+ oxidoreductase (A-specific) | NADH + H+ + 11-methyl-trans-dodec-2-enoyl-ACP => NAD + 11-methyl-dodecanoyl-ACP | cytosol | 1.3.1.0 | A1OE_RS01110 and A1OE_RS00360 | -
rxn05400_c0: 11-methyl-dodecanoyl-ACP:malonyl-[acyl-carrier-protein] C-acyltransferase (decarboxylating) | Malonyl-acyl-carrierprotein- + 11-methyl-dodecanoyl-ACP => CO2 + ACP + 13-methyl-3-oxo-tetra-decanoyl-ACP | cytosol | 2.3.1.0 | A1OE_RS01235 and A1OE_RS01950 and A1OE_RS02430 | -
rxn05401_c0: 13-methyl-3-oxo-tetra-decanoyl-ACP:NADP+ oxidoreductase | NADPH + H+ + 13-methyl-3-oxo-tetra-decanoyl-ACP <=> NADP + 13-methyl-3-hydroxy-tetra-decanoyl-ACP | cytosol | 1.1.1.0 | A1OE_RS01240 and A1OE_RS01940 | -
rxn05402_c0: 13-methyl-3-hydroxy-tetra-decanoyl-ACP hydro-lyase | 13-methyl-3-hydroxy-tetra-decanoyl-ACP => H2O + 13-methyl-trans-tetra-dec-2-enoyl-ACP | cytosol | 4.2.1.0 | - | -
rxn05443_c0: 13-methyl-trans-tetra-dec-2-enoyl-ACP:NAD+ oxidoreductase (A-specific) | NADH + H+ + 13-methyl-trans-tetra-dec-2-enoyl-ACP => NAD + 13-methyl-tetra-decanoyl-ACP | cytosol | 1.3.1.0 | A1OE_RS01110 and A1OE_RS00360 | -